Naphthalene degradation - Rhodococcoides fascians D188
KEGG pathway rfa00626
Organism: Rhodococcoides fascians D188 (Prokaryotes > Bacteria > Actinomycetota > Rhodococcoides)
Derived from the reference map by orthology, which does not show that the pathway is active here.
Class: Metabolism > Xenobiotics biodegradation and metabolism

[Reactions]
- 1-Hydroxymethylnaphthalene => 1-Naphthaldehyde. 1-Hydroxymethylnaphthalene + NAD+ <=> 1-Naphthaldehyde + NADH + H+ (R06917, EC 1.1.1.1). Catalysed by alcohol dehydrogenase, propanol-preferring: adhT_1 (A3L23_01149).
- (2-Naphthyl)methanol => 2-Naphthaldehyde. (2-Naphthyl)methanol + NAD+ <=> 2-Naphthaldehyde + NADH + H+ (R06927, EC 1.1.1.1). Catalysed by alcohol dehydrogenase, propanol-preferring: adhT_1.
